Pyridoxal 5'-phosphate biosynthesis

Organism: Vigna unguiculata
Source: Plant Reactome R-VUN-1119594; GO: pyridoxal 5'-phosphate biosynthetic process (GO:0042823)

Inferred computationally, by protein orthology, from the curated rice pathway; names of forms and residue numbers follow that pathway's proteins.

Part of: Cofactor biosyntheses

Steps (the source gives no order):

Step 1: 1-deoxy-D-xylulose-5-phosphate synthase
Inputs: D-glyceraldehyde-3-phosphate + PYR
Outputs: 1-deoxy-D-xylulose 5-phosphate + CO2
Takes place in: cytosol
Enzyme or catalyst: 1-deoxy-D-xylulose-5-phosphate synthase, 1-deoxy-D-xylulose-5-phosphate synthase activity (EC 2.2.1.7)
Where:
  D-glyceraldehyde-3-phosphate = glyceraldehyde 3-phosphate
  PYR = pyruvate
  1-deoxy-D-xylulose-5-phosphate synthase = any of Homologues of transketolase (LOC_OS05G33840.1), Vigun09g206500.v1.2
  Homologues of transketolase (LOC_OS05G33840.1) = any of Vigun06g173200.v1.2, Vigun03g427500.v1.2
Leads on, in another pathway, to: 2-C-methyl-D-erythritol-4-phosphate+NADP+->1-deoxy-D-xylulose 5-phosphate+NADPH (in Methylerythritol phosphate pathway)

Step 2: pyridoxal 5'-phosphate synthase
Inputs: PDXP + O2
Outputs: H2O2 + PXLP
Takes place in: cytosol
Enzyme or catalyst: pyridoxal 5'-phosphate synthase, pyridoxamine phosphate oxidase activity (EC 1.4.3.5)
Where:
  PDXP = pyridoxine 5'-phosphate
  PXLP = pyridoxal 5'-phosphate(2-)
  pyridoxal 5'-phosphate synthase = any of Vigun10g147600.v1.2, Vigun08g127600.v1.2, Vigun09g183000.v1.2

Genes (6): Vigun03g427500.v1.2, Vigun06g173200.v1.2, Vigun08g127600.v1.2, Vigun09g183000.v1.2, Vigun09g206500.v1.2, Vigun10g147600.v1.2